Galactose metabolism in Roseicyclus elongatus DSM 19469

Class: Carbohydrate metabolism. Proteins placed by automatic annotation (unreviewed entries).

Member: UDP-glucose 4-epimerase (EC 5.1.3.2). Genes: roselon_01192 (W8RR74)
  UDP-alpha-D-glucose = UDP-alpha-D-galactose [RHEA:22168]
